Glycine biosynthesis in Acetobacter vaccinii

Class: Amino-acid biosynthesis. Proteins placed by automatic annotation (unreviewed entries).

Sub-pathway: glycine from L-serine
Step 1 of 1: glycine hydroxymethyltransferase (EC 2.1.2.1). Genes: glyA (FLP30_08225, A0A5C1YSH0)
  (6R)-5,10-methylene-5,6,7,8-tetrahydrofolate + glycine + H2O = (6S)-5,6,7,8-tetrahydrofolate + L-serine [RHEA:15481]
